Organism: Circinella minor. Proteins placed by automatic annotation (unreviewed entries).

Member: diacylglycerol O-acyltransferase (EC 2.3.1.20). Genes: INT45_004947 (A0A8H7S7G7)
  an acyl-CoA + a 1,2-diacyl-sn-glycerol = a triacyl-sn-glycerol + CoA [RHEA:10868]
Member: diacylglycerol O-acyltransferase (EC 2.3.1.20); long-chain-alcohol O-fatty-acyltransferase (EC 2.3.1.75). Genes: INT45_008328 (A0A8H7RWT8)
  an acyl-CoA + a 1,2-diacyl-sn-glycerol = a triacyl-sn-glycerol + CoA [RHEA:10868]
  a long chain fatty alcohol + a fatty acyl-CoA = a long-chain alcohol wax ester + CoA [RHEA:38443]

Pathway: triacylglycerol biosynthesis (glycerolipid metabolism) in Circinella minor.
